A pathway in Bos taurus.

Interactions (the order is not curated; it follows the arrows of the diagram):
1. (foretinib, tivantinib) inhibits HGF (PMID 22042966)
2. HGF binds MET {P at Tyr1356, P at Tyr1234, P at Tyr1235, P at Tyr1349} [epithelial cell of proximal renal tubule]
3. MET {P at Tyr1356, P at Tyr1234, P at Tyr1235, P at Tyr1349} [epithelial cell of proximal renal tubule] leads to PTPs (PMID 22128289)
4. MET {P at Tyr1356, P at Tyr1234, P at Tyr1235, P at Tyr1349} [epithelial cell of proximal renal tubule] leads to CBL [epithelial cell of proximal renal tubule] (PMID 22128289)
5. MET {P at Tyr1356, P at Tyr1234, P at Tyr1235, P at Tyr1349} [epithelial cell of proximal renal tubule] leads to SRC {P at Tyr530, P at Tyr419} [epithelial cell of proximal renal tubule] (PMID 22128289)
6. MET {P at Tyr1356, P at Tyr1234, P at Tyr1235, P at Tyr1349} [epithelial cell of proximal renal tubule] leads to PLCG1 [epithelial cell of proximal renal tubule] (PMID 22128289)
7. MET {P at Tyr1356, P at Tyr1234, P at Tyr1235, P at Tyr1349} [epithelial cell of proximal renal tubule] leads to GAB1 [epithelial cell of proximal renal tubule]
8. MET {P at Tyr1356, P at Tyr1234, P at Tyr1235, P at Tyr1349} [epithelial cell of proximal renal tubule] leads to GRB2 [epithelial cell of proximal renal tubule]
9. MET {P at Tyr1356, P at Tyr1234, P at Tyr1235, P at Tyr1349} [epithelial cell of proximal renal tubule] leads to STAT3 [epithelial cell of proximal renal tubule] (PMID 22128289)
10. PTPs leads to Negative Met regulation [epithelial cell of proximal renal tubule]
11. CBL [epithelial cell of proximal renal tubule] leads to Negative Met regulation [epithelial cell of proximal renal tubule]
12. SRC {P at Tyr530, P at Tyr419} [epithelial cell of proximal renal tubule] leads to PTK2 {P at Tyr397, P at Tyr577, P at Tyr576} [epithelial cell of proximal renal tubule]
13. PTK2 {P at Tyr397, P at Tyr577, P at Tyr576} [epithelial cell of proximal renal tubule] leads to Invasion; Migration; Cell junction
14. PLCG1 [epithelial cell of proximal renal tubule] leads to PIP3 [epithelial cell of proximal renal tubule]
15. PIP3 [epithelial cell of proximal renal tubule] leads to DAG [epithelial cell of proximal renal tubule]
16. PIP3 [epithelial cell of proximal renal tubule] leads to IP3 [epithelial cell of proximal renal tubule]
17. DAG [epithelial cell of proximal renal tubule] leads to PKC [epithelial cell of proximal renal tubule]
18. PKC [epithelial cell of proximal renal tubule] leads to Negative Met regulation [epithelial cell of proximal renal tubule]
19. IP3 [epithelial cell of proximal renal tubule] leads to Ca²⁺ [epithelial cell of proximal renal tubule]
20. Ca²⁺ [epithelial cell of proximal renal tubule] leads to Negative Met regulation [epithelial cell of proximal renal tubule]
21. GAB1 [epithelial cell of proximal renal tubule] leads to GRB2 [epithelial cell of proximal renal tubule]
22. GAB1 [epithelial cell of proximal renal tubule] leads to (CRK, CRKL)
23. GAB1 [epithelial cell of proximal renal tubule] leads to PTPN11 [epithelial cell of proximal renal tubule]
24. GAB1 [epithelial cell of proximal renal tubule] leads to (PIK3CA, PIK3CB, PIK3CD, PIK3R1, PIK3R2, PIK3R3)
25. GRB2 [epithelial cell of proximal renal tubule] leads to (SOS1, SOS2 (L2HGDH))
26. (SOS1, SOS2 (L2HGDH)) leads to (HRAS, KRAS, NRAS)
27. (HRAS, KRAS, NRAS) leads to (ARAF, RAF1 {P at Thr491}, BRAF {P at Ser614})
28. (HRAS, KRAS, NRAS) leads to (RAC1, CDC42)
29. (ARAF, RAF1 {P at Thr491}, BRAF {P at Ser614}) leads to (MAP2K1 {P at Ser218, P at Ser222}, MAP2K2 {P at Ser222, P at Ser226})
30. (MAP2K1 {P at Ser218, P at Ser222}, MAP2K2 {P at Ser222, P at Ser226}) leads to (MAPK1 {P at Tyr187, P at Thr185}, MAPK3 {P at Tyr204, P at Thr202})
31. (MAPK1 {P at Tyr187, P at Thr185}, MAPK3 {P at Tyr204, P at Thr202}) leads to (ETS1 {P at Thr38}, JUN {P at Ser63, P at Ser73})
32. (ETS1 {P at Thr38}, JUN {P at Ser63, P at Ser73}) leads to Invasion; Migration; Cell junction
33. (ETS1 {P at Thr38}, JUN {P at Ser63, P at Ser73}) leads to Cell cycle progression Proliferation [nucleus]
34. (RAC1, CDC42) leads to PAK (PAK4, BUB1B, PAK1, PAK2, PAK3, PAK6, PAK5)
35. PAK (PAK4, BUB1B, PAK1, PAK2, PAK3, PAK6, PAK5) leads to Cell polarity Actin cytoskeleton Motility [epithelial cell of proximal renal tubule]
36. (CRK, CRKL) leads to RAPGEF1 [epithelial cell of proximal renal tubule]
37. RAPGEF1 [epithelial cell of proximal renal tubule] leads to (RAP1A, RAP1B)
38. (RAP1A, RAP1B) leads to Invasion; Migration; Cell junction
39. PTPN11 [epithelial cell of proximal renal tubule] leads to (MAPK1 {P at Tyr187, P at Thr185}, MAPK3 {P at Tyr204, P at Thr202})
40. (PIK3CA, PIK3CB, PIK3CD, PIK3R1, PIK3R2, PIK3R3) leads to (AKT1 {P at Thr308, P at Ser473}, AKT2, AKT3)
41. (PIK3CA, PIK3CB, PIK3CD, PIK3R1, PIK3R2, PIK3R3) leads to Invasion; Migration; Cell junction
42. (AKT1 {P at Thr308, P at Ser473}, AKT2, AKT3) inhibits BAD {P at Ser99} [epithelial cell of proximal renal tubule]
43. BAD {P at Ser99} [epithelial cell of proximal renal tubule] leads to Survival [epithelial cell of proximal renal tubule]
44. STAT3 [epithelial cell of proximal renal tubule] leads to CRK [epithelial cell of proximal renal tubule]
45. CRK [epithelial cell of proximal renal tubule] leads to MAPK8 [epithelial cell of proximal renal tubule]
46. MAPK8 [epithelial cell of proximal renal tubule] leads to Transformation [epithelial cell of proximal renal tubule]
47. foretinib inhibits KDR [epithelial cell of proximal renal tubule]
48. KDR [epithelial cell of proximal renal tubule] leads to (PIK3CA, PIK3CB, PIK3CD, PIK3R1, PIK3R2, PIK3R3)
49. KDR [epithelial cell of proximal renal tubule] leads to (HRAS, KRAS, NRAS)
50. VEGFA [endothelial cell] binds KDR [epithelial cell of proximal renal tubule] (PMID 24812413)
51. (TFE3, PRCC) -> CDKN1A [nucleus] (transcription/translation)

Genes and proteins (61): HGF, VEGFA, PIK3CA, STAT3, MAPK8, CBL, PLCG1, KDR, MET, GAB1, GRB2, SOS1, L2HGDH, HRAS, KRAS, NRAS, CRK, CRKL, RAPGEF1, PTPN11, RAP1A, RAP1B, ARAF, RAF1, BRAF, RAC1, CDC42, PAK4, BUB1B, PAK1, PAK2, PAK3, PAK6, PAK5, MAP2K1, MAP2K2, MAPK1, MAPK3, PIK3CB, PIK3CD, PIK3R1, PIK3R2, PIK3R3, AKT1, AKT2, AKT3, BAD, ETS1, JUN, ALK, STRN, INSL3, JAK3, ELOA, RPL11, C14H8orf34, PTK2, SRC, TFE3, PRCC, CDKN1A

Metabolites: foretinib (Wikidata Q5469311), PIP3 (CHEBI:16618), tivantinib (Wikidata Q17123902), DAG (CHEBI:18035), IP3 (CHEBI:84244), Ca²⁺ (CHEBI:29108)

This is the pathway: MET in type 1 papillary renal cell carcinoma
Bos taurus pathway, WikiPathways WP4205
This pathway was inferred from Homo sapiens pathway WP4205.gpml (WP4205_r142476) with a 96.0% conversion rate.
Classified as: cancer pathway; cancer; epithelial cell; papillary renal cell carcinoma; disease pathway; endothelial cell

MET activation by its ligand HGF induces MET kinase catalytic activity, which triggers transphosphorylation of Tyr1234 and Tyr1235. These two tyrosines engage various signal transducers, thus initiating a whole spectrum of biological activities driven by MET, collectively known as the invasive growth program; proliferation and survival (resistance to apoptotic signals), increased cell motility, cell dissociation (scattering), epithelial tubulogenesis, infiltration of tissues, and stimulation of angiogenesis (Appleman et al). The transducers interact with the intracellular multisubstrate docking site of MET either directly, such as GRB2, SHC, SRC, and the p85 regulatory subunit of PI3K, or indirectly through the scaffolding protein GAB1.
Phosphorylation of Tyr1349 and Tyr1356 of the multisubstrate docking site mediates interaction with GAB1, SRC, and SHC, while only Tyr 1356 is involved in the recruitment of GRB2, phospholipase C γ (PLC-γ), p85, and SHP2. 
GAB1 is a key coordinator of the cellular responses to MET and binds the MET intracellular region with high avidity, but low affinity. Upon interaction with MET, GAB1 becomes phosphorylated on several tyrosine residues which, in turn, recruit a number of signaling effectors, including PI3K, SHP2, and PLC-γ. GAB1 phosphorylation by MET results in a sustained signal that mediates most of the downstream signaling pathways. (Description adapted from Wikipedia).
MET is a proto-oncogene, meaning that regulated expression of the wild-type allele plays a role in normal physiologic processes, and malignant transformation occurs when MET activity is increased in- appropriately and/or constitutively activated (Appleman et al). Phosphorylation sites were added based on information from PhosphoSitePlus (R), www.phosphosite.org.

Diagram labels: Endothelial cell; Epithelial cell of proximal renal tubule; Nucleus
Literature for components:
- MET {P at Tyr1356, P at Tyr1234, P at Tyr1235, P at Tyr1349}: PMID 11114738
References:
- Hornbeck PV et al. (2015) PhosphoSitePlus, 2014: mutations, PTMs and recalibrations. Nucleic Acids Res. PMID 25514926
- Appleman LJ (2011) MET signaling pathway: a rational target for cancer therapy. J Clin Oncol. PMID 22042966
- Giubellino A et al. (2009) Targeting the Met signaling pathway in renal cancer. Expert Rev Anticancer Ther. PMID 19496715
- Cecchi F et al. (2010) Targeting the HGF/Met signalling pathway in cancer. Eur J Cancer. PMID 20303741
- Organ SL et al. (2011) An overview of the c-MET signaling pathway. Ther Adv Med Oncol. PMID 22128289
- Fay AP et al. (2014) MET as a target in papillary renal cell carcinoma. Clin Cancer Res. PMID 24812413
- Furge KA et al. (2000) Met receptor tyrosine kinase: enhanced signaling through adapter proteins. Oncogene. PMID 11114738
- Linehan WM et al. (2016) Comprehensive Molecular Characterization of Papillary Renal-Cell Carcinoma. N Engl J Med. PMID 26536169